Organism: Thermobifida cellulosilytica TB100. Proteins placed by automatic annotation (unreviewed entries).

Other members. Genes: pafA (AC529_14655, A0A147KFE0)

Pathway: protein pupylation (protein modification) in Thermobifida cellulosilytica TB100.
